Pathway: Benzoate degradation - Thermococcus thioreducens
KEGG pathway ttd00362
Organism: Thermococcus thioreducens (Prokaryotes > Archaea > Methanobacteriota > Thermococcus)
The steps and any description are KEGG's general ones. This genome's genes are matched to them by orthology.
Only part of this genome's gene assignments is listed here.
Class: Metabolism > Xenobiotics biodegradation and metabolism

Reactions
* Acetoacetyl-CoA => Acetyl-CoA. 2 Acetyl-CoA <=> CoA + Acetoacetyl-CoA (R00238, EC 2.3.1.9). Catalysed by acetyl-CoA C-acetyltransferase: A3L14_09570.
* Glutaconyl-1-CoA => Crotonoyl-CoA. Glutaconyl-1-CoA <=> Crotonoyl-CoA + CO2 (R03028, EC 1.3.8.6, 7.2.4.5). Catalysed by carboxybiotin decarboxylase: A3L14_02245; glutaconyl-CoA/methylmalonyl-CoA decarboxylase subunit gamma: A3L14_02250; glutaconyl-CoA/methylmalonyl-CoA decarboxylase subunit delta: A3L14_02255.
